Disease: age related macular degeneration 5
Species: Mus musculus
Database: Rat Genome Database disease ontology annotations
Description: An age related macular degeneration onferred by heterozygous mutation in the ERCC6 gene on chromosome 10q11.
Identifier: DOID:0110028
Synonyms: ARMD5
Parent terms: is a age related macular degeneration
Evidence codes: ISO sequence orthology

Genes annotated directly (1):
- Ercc6 (excision repair cross-complementing rodent repair deficiency, complementation group 6): ISO from OMIM; ISO from ClinVar PMID:10447254
